A KEGG organism pathway
Organism: Marinomonas primoryensis (Prokaryotes > Bacteria > other Gammaproteobacteria > Marinomonas)
Derived from the reference map by orthology, which does not show that the pathway is active here.

[Genes]
* rpsA (MP3633_1352): SSU ribosomal protein S1p [K02945]
* rpsB (MP3633_2772): SSU ribosomal protein S2p (SAe) [K02967]
* rpsC (MP3633_3623): SSU ribosomal protein S3p (S3e) [K02982]
* rpsD (MP3633_3605): SSU ribosomal protein S4p (S9e) [K02986]
* MP3633_3612: SSU ribosomal protein S5p (S2e) [K02988]
* rpsF (MP3633_0849): SSU ribosomal protein S6p [K02990]
* rpsG (MP3633_3633): SSU ribosomal protein S7p (S5e) [K02992]
* rpsH (MP3633_3615): SSU ribosomal protein S8p (S15Ae) [K02994]
* rpsI (MP3633_1762): SSU ribosomal protein S9p (S16e) [K02996]
* rpsJ (MP3633_3630): SSU ribosomal protein S10p (S20e) [K02946]
* rpsK (MP3633_3606): SSU ribosomal protein S11p (S14e) [K02948]
* MP3633_3634: SSU ribosomal protein S12p (S23e) [K02950]
* rpsM (MP3633_3607): SSU ribosomal protein S13p (S18e) [K02952]
* rpsN (MP3633_3616): SSU ribosomal protein S14p (S29e) [K02954]
* rpsO (MP3633_0711): SSU ribosomal protein S15p (S13e) [K02956]
* rpsP (MP3633_3035): SSU ribosomal protein S16p [K02959]
* rpsQ (MP3633_3620): SSU ribosomal protein S17p (S11e) [K02961]
* rpsR (MP3633_0850): SSU ribosomal protein S18p [K02963]
* rpsS (MP3633_3625): SSU ribosomal protein S19p (S15e) [K02965]
* rpsT (MP3633_3586): SSU ribosomal protein S20p [K02968]
* rpsU (MP3633_0725): SSU ribosomal protein S21p [K02970]
* rplA (MP3633_3639): LSU ribosomal protein L1p (L10Ae) [K02863]
* rplB (MP3633_3626): LSU ribosomal protein L2p (L8e) [K02886]
* rplC (MP3633_3629): LSU ribosomal protein L3p (L3e) [K02906]
* rplD (MP3633_3628): LSU ribosomal protein L4p (L1e) [K02926]
* rplE (MP3633_3617): LSU ribosomal protein L5p (L11e) [K02931]
* rplF (MP3633_3614): LSU ribosomal protein L6p (L9e) [K02933]
* rplL (MP3633_3637): LSU ribosomal protein L7p/L12p (P1/P2) [K02935]
* rplI (MP3633_0852): LSU ribosomal protein L9p [K02939]
* rplJ (MP3633_3638): LSU ribosomal protein L10p (P0) [K02864]
* rplK (MP3633_3640): LSU ribosomal protein L11p (L12e) [K02867]
* rplM (MP3633_1761): LSU ribosomal protein L13p (L13Ae) [K02871]
* rplN (MP3633_3619): LSU ribosomal protein L14p (L23e) [K02874]
* rplO (MP3633_3610): LSU ribosomal protein L15p (L27Ae) [K02876]
* rplP (MP3633_3622): LSU ribosomal protein L16p (L10e) [K02878]
* rplQ (MP3633_3603): LSU ribosomal protein L17p [K02879]
* rplR (MP3633_3613): LSU ribosomal protein L18p (L5e) [K02881]
* rplS (MP3633_3032): LSU ribosomal protein L19p [K02884]
* rplT (MP3633_1584): LSU ribosomal protein L20p [K02887]
* rplU (MP3633_3591): LSU ribosomal protein L21p [K02888]
* rplV (MP3633_3624): LSU ribosomal protein L22p (L17e) [K02890]
* rplW (MP3633_3627): LSU ribosomal protein L23p (L23Ae) [K02892]
* MP3633_0261: uncharacterized protein [K02892]
* rplX (MP3633_3618): LSU ribosomal protein L24p (L26e) [K02895]
* rplY (MP3633_2972): LSU ribosomal protein L25p [K02897]
* rpmA (MP3633_3590): LSU ribosomal protein L27p [K02899]
* rpmB (MP3633_3397): LSU ribosomal protein L28p [K02902]
* MP3633_3621: LSU ribosomal protein L29p (L35e) [K02904]
* rpmD (MP3633_3611): LSU ribosomal protein L30p (L7e) [K02907]
* rpmE (MP3633_3525): LSU ribosomal protein L31p [K02909]
* rpmF (MP3633_1905): LSU ribosomal protein L32p [K02911]
* rpmG (MP3633_3396): LSU ribosomal protein L33p [K02913]
* rpmH (MP3633_3814): LSU ribosomal protein L34p [K02914]
* rpmI (MP3633_1583): LSU ribosomal protein L35p [K02916]
* rpmJ (MP3633_3608): LSU ribosomal protein L36p [K02919]
* MP3633_r0001: 16S ribosomal RNA [K01977]
* MP3633_r0002: 23S ribosomal RNA [K01980]

The pathway described above: Ribosome - Marinomonas primoryensis
KEGG pathway mpri03010
Class: Genetic Information Processing > Translation
